A KEGG organism pathway
Organism: Esox lucius (northern pike) (Eukaryotes > Animals > Fishes > other Teleostei)
Genes are placed on KEGG's reference pathway by orthology. The organism may not use every step.

[Interactions and regulation (reference wiring, genes placed by orthology)]
* 105021727 [INS]/105025960 [INS] activates 105005877 [INSR]/105022623 [INSR].
* 105005877 [INSR]/105022623 [INSR] activates irs2b group (irs2b, irs4b, si:ch73-335l21.1, si:ch211-284e13.4, 105009026 [IRS2], 105024652 [IRS2]).
* irs2b group activates pik3ca group (pik3ca, pik3cd, pik3cb, pik3r1, pik3r3b, pik3r2, zgc:158659, 105028918 [PIK3CA_B_D], 105021974 [PIK3R1_2_3], 105025378 [PIK3R1_2_3], 105026229 [PIK3R1_2_3]).
* pik3ca group activates Phosphatidylinositol-3,4,5-trisphosphate.
* Phosphatidylinositol-3,4,5-trisphosphate activates akt1 group (akt1, akt3a, akt3b, akt2, 105017614 [AKT], 105024916 [AKT]).
* akt1 group activates adcy1a group (adcy1a, adcy2b, adcy3a, adcy5, adcy7, adcy8, 105018654 [ADCY1], 105017622 [ADCY3], 105030097 [ADCY4], si:ch211-132f19.7, 105021646 [ADCY9]).
* akt1 group inhibits foxo1a group (foxo1a, foxo3a, foxo3b, 105007737 [FOXO1]) by phosphorylation.
* akt1 group activates mtor/rptor/akt1s1 by phosphorylation.
* akt1 group indirectly activates prkaa2 group (prkaa2, prkaa1, prkab1b, prkab1a, prkab2, prkag1, prkag3a, prkag3b, 105018996 [PRKAG], 105027313 [PRKAG]).
* adcy1a group activates 3',5'-Cyclic AMP.
* 3',5'-Cyclic AMP activates prkacba group (prkacba, prkacaa, prkacbb, prkacab).
* prkacba group inhibits foxo1a group by phosphorylation.
* foxo1a group induces expression of sod2, cat/105026601 [katE] and atg5.
* prkaa2 group inhibits mtor/rptor/akt1s1.
* mtor/rptor/akt1s1 activates rps6kb1a/rps6kb1b/rps6kb2 by phosphorylation.
* igf1 activates igf1rb/igf1ra.
* igf1rb/igf1ra activates hras/kras/zgc:55558.
* hras/kras/zgc:55558 activates pik3ca group.
* igf1/105021727 [INS]/105025960 [INS] activates igf1rb/igf1ra.
* igf1rb/igf1ra activates si:ch73-335l21.1/si:ch211-284e13.4 and pik3ca group.
* si:ch73-335l21.1/si:ch211-284e13.4 activates pik3ca group.
* akt1 group inhibits foxo3a/foxo3b by phosphorylation.
* akt1 group activates mtor/rptor by phosphorylation.
* foxo3a/foxo3b induces expression of sod2/sod1 and hsc70 group (hsc70, hspa8b, hspa8, hspb6, 105006577 [HSPA1_6_8], 105012826 [HSPA1_6_8], 105029202 [HSPA1_6_8], 106024497 [HSPA1_6_8], 114828708 [HSPA1_6_8], 114840508 [HSPA1_6_8]).
* mtor/rptor activates rps6kb1a/rps6kb1b/rps6kb2 by phosphorylation.
* mtor/rptor inhibits eif4ebp2.
* eif4ebp2 induces expression of sod2/sod1 and hsc70 group.
* sirt1 activates foxo1a group.
* prkaa2 group inhibits mtor/rptor.
* hdac2/hdac1/105015808 [HDAC1_2] indirectly inhibits sirt1.
* 105005877 [INSR]/105022623 [INSR] activates si:ch73-335l21.1/si:ch211-284e13.4 and pik3cd group (pik3ca, pik3cd, pik3cb, zgc:158659, 105028918 [PIK3CA_B_D]).
* si:ch73-335l21.1/si:ch211-284e13.4 activates pik3cd group.
* pik3cd group activates Phosphatidylinositol-3,4,5-trisphosphate.
* foxo3a/foxo3b induces expression of sod2 and cat/105026601 [katE].
* sirt1 activates foxo3a/foxo3b.

[Genes]
* zgc:158659 (105009929): phosphatidylinositol 4,5-bisphosphate 3-kinase catalytic subunit alpha isoform-like isoform X1 [K00922; EC 2.7.1.153]
* pik3ca (105025897): phosphatidylinositol 4,5-bisphosphate 3-kinase catalytic subunit alpha isoform [K00922; EC 2.7.1.153]
* pik3cd (105026926): phosphatidylinositol 4,5-bisphosphate 3-kinase catalytic subunit delta isoform isoform X1 [K00922; EC 2.7.1.153]
* 105028918: phosphatidylinositol 4,5-bisphosphate 3-kinase catalytic subunit alpha isoform [K00922; EC 2.7.1.153]
* pik3cb (105029118): phosphatidylinositol 4,5-bisphosphate 3-kinase catalytic subunit beta isoform isoform X3 [K00922; EC 2.7.1.153]
* pik3r1 (105015144): phosphatidylinositol 3-kinase regulatory subunit alpha isoform X1 [K02649]
* 105021974: phosphatidylinositol 3-kinase regulatory subunit gamma [K02649]
* pik3r3b (105024545): phosphatidylinositol 3-kinase regulatory subunit gamma isoform X1 [K02649]
* 105025378: phosphatidylinositol 3-kinase regulatory subunit alpha [K02649]
* 105026229: phosphatidylinositol 3-kinase regulatory subunit gamma isoform X1 [K02649]
* pik3r2 (109614581): phosphatidylinositol 3-kinase regulatory subunit gamma-like isoform X1 [K02649]
* hras (105018344): GTPase HRas [K02833]
* 105006577: heat shock cognate 70 kDa protein-like [K03283]
* 105012826: heat shock 70 kDa protein [K03283]
* hsc70 (105019107): heat shock cognate 71 kDa protein [K03283]
* hspa8b (105023216): heat shock cognate 70 kDa protein [K03283]
* hspa8 (105028966): heat shock cognate 70 kDa protein [K03283]
* 105029202: heat shock 70 kDa protein [K03283]
* 106024497: heat shock 70 kDa protein-like [K03283]
* 114828708: heat shock 70 kDa protein-like [K03283]
* 114840508: heat shock 70 kDa protein-like [K03283]
* clpb (105029107): ATP-dependent Clp protease ATP-binding subunit ClpB [K03695]
* 105026601: catalase-like isoform X1 [K03781; EC 1.11.1.6]
* cat (105029617): catalase-like [K03781; EC 1.11.1.6]
* prkacba (105008738): cAMP-dependent protein kinase catalytic subunit beta isoform X1 [K04345; EC 2.7.11.11]
* prkacaa (105013090): cAMP-dependent protein kinase catalytic subunit alpha isoform X1 [K04345; EC 2.7.11.11]
* prkacbb (105019307): cAMP-dependent protein kinase catalytic subunit beta isoform X1 [K04345; EC 2.7.11.11]
* prkacab (105029732): cAMP-dependent protein kinase catalytic subunit alpha [K04345; EC 2.7.11.11]
* akt1 (105015651): RAC-alpha serine/threonine-protein kinase [K04456; EC 2.7.11.1]
* 105017614: RAC-alpha serine/threonine-protein kinase isoform X1 [K04456; EC 2.7.11.1]
* akt3a (105021234): RAC-gamma serine/threonine-protein kinase isoform X1 [K04456; EC 2.7.11.1]
* akt3b (105021541): RAC-gamma serine/threonine-protein kinase [K04456; EC 2.7.11.1]
* akt2 (105023568): RAC-beta serine/threonine-protein kinase isoform X1 [K04456; EC 2.7.11.1]
* 105024916: RAC-beta serine/threonine-protein kinase [K04456; EC 2.7.11.1]
* 105021727: insulin [K04526]
* 105025960: insulin [K04526]
* 105005877: insulin receptor isoform X1 [K04527; EC 2.7.10.1]
* 105022623: insulin receptor [K04527; EC 2.7.10.1]
* sod2 (105029015): superoxide dismutase [Mn], mitochondrial [K04564; EC 1.15.1.1]
* sod1 (105026050): superoxide dismutase, Cu-Zn family [K04565; EC 1.15.1.1]
* rps6kb1a (105010995): ribosomal protein S6 kinase beta-1 [K04688; EC 2.7.11.1]
* rps6kb1b (105022224): ribosomal protein S6 kinase beta-1 [K04688; EC 2.7.11.1]
* rps6kb2 (105030187): ribosomal protein S6 kinase beta-2 [K04688; EC 2.7.11.1]
* igf1rb (105016672): insulin-like growth factor 1 receptor [K05087; EC 2.7.10.1]
* igf1ra (105023472): insulin-like growth factor 1 receptor [K05087; EC 2.7.10.1]
* igf1 (105030158): insulin-like growth factor I isoform X1 [K05459]
* 105015808: probable histone deacetylase 1-B isoform X1 [K06067; EC 3.5.1.98]
* hdac2 (105017885): histone deacetylase 2 isoform X1 [K06067; EC 3.5.1.98]
* hdac1 (105030237): probable histone deacetylase 1-B [K06067; EC 3.5.1.98]
* 105009026: insulin receptor substrate 2 [K07187]
* irs2b (105016500): insulin receptor substrate 2 [K07187]
* 105024652: insulin receptor substrate 2 [K07187]
* irs4b (105030862): insulin receptor substrate 2 [K07187]
* prkaa2 (105011784): 5'-AMP-activated protein kinase catalytic subunit alpha-2 isoform X1 [K07198; EC 2.7.11.31]
* prkaa1 (105015246): 5'-AMP-activated protein kinase catalytic subunit alpha-1 [K07198; EC 2.7.11.31]
* prkab1b (105014211): 5'-AMP-activated protein kinase, regulatory beta subunit [K07199]
* prkab1a (105014960): 5'-AMP-activated protein kinase, regulatory beta subunit [K07199]
* prkab2 (105020860): 5'-AMP-activated protein kinase, regulatory beta subunit [K07199]
* prkag1 (105017212): 5'-AMP-activated protein kinase subunit gamma-1 [K07200]
* 105018996: 5'-AMP-activated protein kinase, regulatory gamma subunit [K07200]
* prkag3a (105023716): 5'-AMP-activated protein kinase, regulatory gamma subunit [K07200]
* 105027313: 5'-AMP-activated protein kinase, regulatory gamma subunit [K07200]
* prkag3b (105027970): 5'-AMP-activated protein kinase, regulatory gamma subunit [K07200]
* 105007737: forkhead box protein O1 [K07201]
* foxo1a (105008116): forkhead box protein O1 [K07201]
* mtor (105013925): serine/threonine-protein kinase mTOR isoform X1 [K07203; EC 2.7.11.1]
* rptor (105021612): regulatory-associated protein of mTOR isoform X1 [K07204]
* kras (105022136): GTPase KRas isoform X1 [K07827]
* zgc:55558 (105029053): GTPase HRas-like [K07827]
* adcy1a (105011947): adenylate cyclase type 1 isoform X2 [K08041; EC 4.6.1.1]
* 105018654: adenylate cyclase type 1 [K08041; EC 4.6.1.1]
* adcy2b (105012408): adenylate cyclase 2 [K08042; EC 4.6.1.1]
* adcy3a (105005964): adenylate cyclase 3 [K08043; EC 4.6.1.1]
* 105017622: adenylate cyclase 3 [K08043; EC 4.6.1.1]
* 105030097: adenylate cyclase 4 [K08044; EC 4.6.1.1]
* adcy5 (105016121): adenylate cyclase 5 [K08045; EC 4.6.1.1]
* adcy7 (105025700): adenylate cyclase 7 [K08047; EC 4.6.1.1]
* adcy8 (105023619): adenylate cyclase 8 [K08048; EC 4.6.1.1]
* si:ch211-132f19.7 (105031560): adenylate cyclase 8 [K08048; EC 4.6.1.1]
* 105021646: adenylate cyclase type 9 isoform X1 [K08049; EC 4.6.1.1]
* atg5 (105019263): autophagy protein 5 [K08339]
* foxo3a (105015400): forkhead box protein O3-like isoform X2 [K09408]
* foxo3b (105017479): forkhead box protein O3 [K09408]
* hspb6 (105019112): crystallin, alpha B [K09542]
* sirt1 (105028637): NAD-dependent protein deacetylase sirtuin-1 [K11411; EC 2.3.1.286]
* si:ch73-335l21.1 (105020633): insulin receptor substrate 1 [K16172]
* si:ch211-284e13.4 (105023953): insulin receptor substrate 1 [K16172]
* akt1s1 (105012938): proline-rich AKT1 substrate 1 [K16184]
* eif4ebp2 (105021430): eukaryotic translation initiation factor 4E-binding protein 2 [K18644]

This pathway is Longevity regulating pathway - multiple species - Esox lucius (northern pike).
KEGG pathway els04213
Class: Organismal Systems > Aging
